Organism: Marchantia polymorpha
Source: MapMan bin assignment (MapMan store resource 538)

Genes assigned to this bin (1):
- mapoly0064s0077

MapMan bin: Photosynthesis > photophosphorylation > photosystem I > PS-I complex > component PsaO
Identifier: 1.1.4.2.15
Parent bin: Photosynthesis > photophosphorylation > photosystem I > PS-I complex
